Pathway: Arginine biosynthesis - Maridesulfovibrio hydrothermalis
KEGG pathway dhy00220
Organism: Maridesulfovibrio hydrothermalis (Prokaryotes > Bacteria > Thermodesulfobacteriota > Maridesulfovibrio)
Projected from a reference pathway through KEGG orthologs, so not all of it need apply to this organism.
Only part of this genome's gene assignments is listed here.
Class: Metabolism > Amino acid metabolism

Ornithine biosynthesis, glutamate => ornithine (module M00028, complete in this genome)
1. L-Glutamate => N-Acetyl-L-glutamate. Acetyl-CoA + L-Glutamate <=> CoA + N-Acetyl-L-glutamate (R00259, EC 2.3.1.1). Catalysed by amino-acid N-acetyltransferase: DESAM_20896; glutamate N-acetyltransferase / amino-acid N-acetyltransferase: argJ (DESAM_20552).
2. N-Acetyl-L-glutamate => N-Acetyl-L-glutamate 5-phosphate. ATP + N-Acetyl-L-glutamate <=> ADP + N-Acetyl-L-glutamate 5-phosphate (R02649, EC 2.7.2.8). Catalysed by acetylglutamate kinase: argB (DESAM_20069).
3. N-Acetyl-L-glutamate 5-phosphate => N-Acetyl-L-glutamate 5-semialdehyde. N-Acetyl-L-glutamate 5-semialdehyde + Orthophosphate + NADP+ <=> N-Acetyl-L-glutamate 5-phosphate + NADPH + H+ (R03443, EC 1.2.1.38). Catalysed by N-acetyl-gamma-glutamyl-phosphate reductase: argC (DESAM_23164).
4. N-Acetyl-L-glutamate 5-semialdehyde => N-Acetylornithine. N-Acetylornithine + 2-Oxoglutarate <=> N-Acetyl-L-glutamate 5-semialdehyde + L-Glutamate (R02283, EC 2.6.1.11). Catalysed by acetylornithine/N-succinyldiaminopimelate aminotransferase: argD (DESAM_22041).
5. N-Acetylornithine <=> L-Ornithine. N-Acetylornithine + L-Glutamate <=> L-Ornithine + N-Acetyl-L-glutamate (R02282, EC 2.3.1.35). Catalysed by glutamate N-acetyltransferase / amino-acid N-acetyltransferase: argJ.

Arginine biosynthesis, ornithine => arginine (module M00844, complete in this genome)
1. Carbamoyl phosphate + L-Ornithine => L-Citrulline. Carbamoyl phosphate + L-Ornithine <=> Orthophosphate + L-Citrulline (R01398, EC 2.1.3.3). Catalysed by ornithine carbamoyltransferase: argF (DESAM_22412).
2. L-Citrulline + L-Aspartate => N-(L-Arginino)succinate. ATP + L-Citrulline + L-Aspartate <=> AMP + Diphosphate + N-(L-Arginino)succinate (R01954, EC 6.3.4.5). Catalysed by argininosuccinate synthase: argG (DESAM_22411).
3. N-(L-Arginino)succinate => L-Arginine + Fumarate. N-(L-Arginino)succinate <=> Fumarate + L-Arginine (R01086, EC 4.3.2.1). Catalysed by argininosuccinate lyase: argH (DESAM_22410).

Ornithine-ammonia cycle (module M00978, partly present)
1. Ammonia => L-Glutamine. ATP + L-Glutamate + Ammonia <=> ADP + Orthophosphate + L-Glutamine (R00253, EC 6.3.1.2). Catalysed by glutamine synthetase: glnA (DESAM_20775), glnA (DESAM_21946).
2. L-Glutamine => Carbamoyl phosphate. 2 ATP + L-Glutamine + HCO3- + H2O <=> 2 ADP + Orthophosphate + L-Glutamate + Carbamoyl phosphate (R00575, EC 6.3.5.5). Catalysed by carbamoyl-phosphate synthase large subunit: pyrAB (DESAM_22471); carbamoyl-phosphate synthase small subunit: carA (DESAM_21655).
3. Carbamoyl phosphate => L-Citrulline. Reaction R01398 (argF), as in step 1 of module M00844.
4. L-Citrulline => N-(L-Arginino)succinate. Reaction R01954 (argG), as in step 2 of module M00844.
5. N-(L-Arginino)succinate => L-Arginine. Reaction R01086 (argH), as in step 3 of module M00844.
6. L-Arginine => CO2 + Ammonia. Reaction R13308.

Further reactions
- L-Arginine => L-Ornithine + Urea. L-Arginine + H2O <=> L-Ornithine + Urea (R00551, EC 3.5.3.1). Catalysed by arginase: DESAM_20271.
- L-Glutamate <=> Ammonia. L-Glutamate + NADP+ + H2O <=> 2-Oxoglutarate + Ammonia + NADPH + H+ (R00248, EC 1.4.1.4). Catalysed by glutamate dehydrogenase (NADP+): gdhA (DESAM_10074).
- L-Glutamine => Ammonia. L-Glutamine + H2O <=> L-Glutamate + Ammonia (R00256, EC 3.5.1.2, 6.3.5.5). Catalysed by carbamoyl-phosphate synthase large subunit: pyrAB; carbamoyl-phosphate synthase small subunit: carA; phosphoribosylformylglycinamidine synthase subunit PurQ / glutaminase: purQ (DESAM_21967).
- 2-Oxoglutarate => L-Glutamate. L-Aspartate + 2-Oxoglutarate <=> Oxaloacetate + L-Glutamate (R00355, EC 2.6.1.1). Catalysed by aspartate aminotransferase: DESAM_20796; aspartate aminotransferase: DESAM_21103.

Modules complete in this genome
- Ornithine biosynthesis, glutamate => ornithine (M00028)
- Arginine biosynthesis, ornithine => arginine (M00844)
